Organism: Nonomuraea terrae. Proteins placed by automatic annotation (unreviewed entries).

Sub-pathway: L-tryptophan from chorismate
Step 1 of 5: anthranilate synthase (EC 4.1.3.27). Genes: E1286_04000 (A0A4R4ZD19)
  chorismate + L-glutamine = anthranilate + pyruvate + L-glutamate + H(+) [RHEA:21732]
Step 2 of 5: anthranilate phosphoribosyltransferase (EC 2.4.2.18). Genes: trpD (E1286_46125, A0A4R4XHV2), trpD (E1286_26220, A0A4R4YII7)
  N-(5-phospho-beta-D-ribosyl)anthranilate + diphosphate = 5-phospho-alpha-D-ribose 1-diphosphate + anthranilate [RHEA:11768]
Step 3 of 5: phosphoribosylanthranilate isomerase (EC 5.3.1.24). Genes: trpF (E1286_04070, A0A4R4ZAU3)
  N-(5-phospho-beta-D-ribosyl)anthranilate = 1-(2-carboxyphenylamino)-1-deoxy-D-ribulose 5-phosphate [RHEA:21540]
Step 4 of 5: indole-3-glycerol-phosphate synthase (EC 4.1.1.48). Genes: trpC (E1286_44630, A0A4R4XL03)
  1-(2-carboxyphenylamino)-1-deoxy-D-ribulose 5-phosphate + H(+) = (1S,2R)-1-C-(indol-3-yl)glycerol 3-phosphate + CO2 + H2O [RHEA:23476]
Step 5 of 5: tryptophan synthase (EC 4.2.1.20). Genes: trpB (E1286_44635, A0A4R4XKG0), trpA (E1286_44640, A0A4R4XM35), trpB (E1286_42360, A0A4R4XPS9), trpA (E1286_42355, A0A4R4XQL6), trpB (E1286_19760, A0A4R4YRH5)
  (1S,2R)-1-C-(indol-3-yl)glycerol 3-phosphate + L-serine = D-glyceraldehyde 3-phosphate + L-tryptophan + H2O [RHEA:10532]

Pathway: L-tryptophan biosynthesis (amino-acid biosynthesis) in Nonomuraea terrae.
